# RNA processing > RNA modification > mRNA demethylation

Organism: Arabidopsis thaliana
Source: MapMan bin assignment (Mercator4 X4, Ensembl Plants 39)

RNA processing > RNA modification > mRNA demethylation > ALKBH10 N6-methyladenosine demethylase (2):
- AT2G48080 (oxidoreductase, 2OG-Fe(II) oxygenase family protein)
- AT4G02940 (oxidoreductase, 2OG-Fe(II) oxygenase family protein)

Identifier: 16.7.9
Parent bin: RNA processing > RNA modification
Child terms with annotated genes: RNA processing > RNA modification > mRNA demethylation > ALKBH10 N6-methyladenosine demethylase (2)
